One subsystem of 1720316.4 (emmamglass/ProbioticsAndWomensHealth), a genome-scale metabolic model of Senegalia massiliensis: 17 reactions and 16 genes.
The model file names no subsystems; reactions are grouped by the subsystem or pathway that their identifiers have in BiGG, VMH, KEGG or MetaCyc, so a group may be only a fragment of its pathway.
Gene identifiers with a prefix, such as hhw:NCTC503_02566, appear to be sequence matches in KEGG and can belong to other species.

1. RXN-6321, EC 2.1.2.10
   5-Formyltetrahydrofolate + H+ => H2O + 5-10-Methenyltetrahydrofolate  (cytosol)
   Genes: hhw:NCTC503_02566

2. N2-Formyl-N1-(5-phospho-D-ribosyl)glycinamide formyltransferase, EC 2.1.2.2
   N-Formyl-GAR + 2 H+ + Tetrahydrofolate <=> 5-10-Methenyltetrahydrofolate + GAR + H2O  (cytosol)
   Genes: cazo:G3A45_09030

3. 5-Formiminotetrahydrofolate ammonia-lyase (cyclizing), EC 4.3.1.4
   5-Formiminotetrahydrofolate + 2 H+ <=> NH3 + 5-10-Methenyltetrahydrofolate  (cytosol)
   Genes: abi:Aboo_1135

4. Methenyltetrahydrofolate Cyclohydrolase, EC 3.5.4.9
   H+ + 10-Formyltetrahydrofolate <=> H2O + 5-10-Methenyltetrahydrofolate  (cytosol)
   Genes: pxl:BS614_23060

5. Methylenetetrahydrofolate Dehydrogenase (Nadp+), EC 1.5.1.5
   NADPH + 5-10-Methenyltetrahydrofolate <=> NADP + 5-10-Methylenetetrahydrofolate  (cytosol)
   Genes: pxl:BS614_23060

6. 5-Methyltetrahydrofolate:Nad+ Oxidoreductase, EC 1.5.1.20
   NADH + H+ + 5-10-Methylenetetrahydrofolate <=> 5-Methyltetrahydrofolate + NAD  (cytosol)
   Genes: bbar:RHAL1_02630

7. 5,10-methylenetetrahydrofolate reductase (FADH)-(NADP), EC 1.5.1.20
   NADPH + H+ + 5-10-Methylenetetrahydrofolate <=> NADP + 5-Methyltetrahydrofolate  (cytosol)
   Genes: bbar:RHAL1_02630

8. 5-Formyltetrahydrofolate:L-glutamate N-formiminotransferase, EC 2.1.2.5
   L-Glutamate + 5-Formyltetrahydrofolate => N-Formyl-L-glutamate + H+ + Tetrahydrofolate  (cytosol)
   Genes: abi:Aboo_1135 or cad:Curi_c03010 or fnu:FN1407

9. 5,6,7,8-Tetrahydrofolate:Nadp+ Oxidoreductase, EC 1.5.1.3
   Folate + 2 NADPH + 2 H+ <=> 2 NADP + Tetrahydrofolate  (cytosol)
   Genes: magq:MGMAQ_1565 or dalk:DSCA_08010 or cdc:CD196_0056

10. 5,6,7,8-tetrahydrofolate:NADP+ oxidoreductase, EC 1.5.1.3
   NADP + Tetrahydrofolate <=> NADPH + H+ + Dihydrofolate  (cytosol)
   Genes: magq:MGMAQ_1565 or dalk:DSCA_08010 or cdc:CD196_0056

11. Dihydrofolate:NAD+ oxidoreductase, EC 1.5.1.3
   NAD + Dihydrofolate <=> NADH + H+ + Folate  (cytosol)
   Genes: magq:MGMAQ_1565 or dalk:DSCA_08010 or cdc:CD196_0056

12. 5,6,7,8-Tetrahydrofolate:NAD+ oxidoreductase, EC 1.5.1.3
   2 NAD + Tetrahydrofolate <=> 2 NADH + 2 H+ + Folate  (cytosol)
   Genes: magq:MGMAQ_1565 or dalk:DSCA_08010 or cdc:CD196_0056

13. Dihydrofolate:NADP+ oxidoreductase, EC 1.5.1.3
   NADP + Dihydrofolate <=> NADPH + H+ + Folate  (cytosol)
   Genes: magq:MGMAQ_1565 or dalk:DSCA_08010 or cdc:CD196_0056

14. 5,6,7,8-Tetrahydrofolate:NAD+ oxidoreductase, EC 1.5.1.3
   NADH + H+ + Dihydrofolate <=> NAD + Tetrahydrofolate  (cytosol)
   Genes: magq:MGMAQ_1565 or dalk:DSCA_08010 or cdc:CD196_0056

15. 10-Formyltetrahydrofolate:L-methionyl-tRNA N-formyltransferase, EC 2.1.2.9
   L-Methionyl-tRNA + 10-Formyltetrahydrofolate <=> N-Formylmethionyl-tRNA + H+ + Tetrahydrofolate  (cytosol)
   Genes: cazo:G3A45_02385 or thef:E1B22_08265

16. Formate--Tetrahydrofolate Ligase, EC 6.3.4.3
   ATP + Formate + Tetrahydrofolate <=> ADP + Phosphate + 10-Formyltetrahydrofolate  (cytosol)
   Genes: cazo:G3A45_08675

17. 5-Formyltetrahydrofolate Cyclo-Ligase, EC 6.3.3.2
   ATP + 5-Formyltetrahydrofolate => ADP + Phosphate + 5-10-Methenyltetrahydrofolate  (cytosol)
   Genes: rum:CK1_06990 or lcn:C270_04450 or cad:Curi_c20710

Subsystem: One carbon pool by folate